Terpenoid backbone biosynthesis - Streptomyces cadmiisoli
KEGG pathway scad00900
Organism: Streptomyces cadmiisoli (Prokaryotes > Bacteria > Actinomycetota > Streptomyces)
Projected from a reference pathway through KEGG orthologs, so not all of it need apply to this organism.
Class: Metabolism > Metabolism of terpenoids and polyketides

## C5 isoprenoid biosynthesis, non-mevalonate pathway (module M00096, complete in this genome)
(1) D-Glyceraldehyde 3-phosphate + Pyruvate <=> 1-Deoxy-D-xylulose 5-phosphate. Pyruvate + D-Glyceraldehyde 3-phosphate <=> 1-Deoxy-D-xylulose 5-phosphate + CO2 (R05636, EC 2.2.1.7). Catalysed by 1-deoxy-D-xylulose-5-phosphate synthase: dxs (DN051_08490), dxs (DN051_10845).
(2) 1-Deoxy-D-xylulose 5-phosphate => 2-C-Methyl-D-erythritol 4-phosphate. 2-C-Methyl-D-erythritol 4-phosphate + NADP+ <=> 1-Deoxy-D-xylulose 5-phosphate + NADPH + H+ (R05688, EC 1.1.1.267). Catalysed by 1-deoxy-D-xylulose-5-phosphate reductoisomerase: DN051_11965.
(3) 2-C-Methyl-D-erythritol 4-phosphate => 4-(Cytidine 5'-diphospho)-2-C-methyl-D-erythritol. 2-C-Methyl-D-erythritol 4-phosphate + CTP <=> 4-(Cytidine 5'-diphospho)-2-C-methyl-D-erythritol + Diphosphate (R05633, EC 2.7.7.60). Catalysed by 2-C-methyl-D-erythritol 4-phosphate cytidylyltransferase: DN051_21490.
(4) 4-(Cytidine 5'-diphospho)-2-C-methyl-D-erythritol => 2-Phospho-4-(cytidine 5'-diphospho)-2-C-methyl-D-erythritol. 4-(Cytidine 5'-diphospho)-2-C-methyl-D-erythritol + ATP <=> 2-Phospho-4-(cytidine 5'-diphospho)-2-C-methyl-D-erythritol + ADP (R05634, EC 2.7.1.148). Catalysed by 4-diphosphocytidyl-2-C-methyl-D-erythritol kinase: DN051_22840.
(5) 2-Phospho-4-(cytidine 5'-diphospho)-2-C-methyl-D-erythritol => 2-C-Methyl-D-erythritol 2,4-cyclodiphosphate. 2-Phospho-4-(cytidine 5'-diphospho)-2-C-methyl-D-erythritol <=> 2-C-Methyl-D-erythritol 2,4-cyclodiphosphate + CMP (R05637, EC 4.6.1.12). Catalysed by 2-C-methyl-D-erythritol 2,4-cyclodiphosphate synthase: DN051_21495.
(6) 2-C-Methyl-D-erythritol 2,4-cyclodiphosphate => 1-Hydroxy-2-methyl-2-butenyl 4-diphosphate. 2-C-Methyl-D-erythritol 2,4-cyclodiphosphate + 2 Reduced ferredoxin <=> 1-Hydroxy-2-methyl-2-butenyl 4-diphosphate + H2O + 2 Oxidized ferredoxin (R08689, EC 1.17.7.1). Catalysed by (E)-4-hydroxy-3-methylbut-2-enyl-diphosphate synthase: DN051_08495, DN051_11955. Alternatively: 1-Hydroxy-2-methyl-2-butenyl 4-diphosphate + H2O + Oxidized flavodoxin <=> 2-C-Methyl-D-erythritol 2,4-cyclodiphosphate + Reduced flavodoxin (R10859, EC 1.17.7.3). Catalysed by (E)-4-hydroxy-3-methylbut-2-enyl-diphosphate synthase: DN051_08495, DN051_11955.
(7) 1-Hydroxy-2-methyl-2-butenyl 4-diphosphate => Isopentenyl diphosphate. 1-Hydroxy-2-methyl-2-butenyl 4-diphosphate + 2 Reduced ferredoxin + 2 H+ <=> Isopentenyl diphosphate + 2 Oxidized ferredoxin + H2O (R05884, EC 1.17.7.4). Catalysed by 4-hydroxy-3-methylbut-2-en-1-yl diphosphate reductase: DN051_14975.
(8) Isopentenyl diphosphate <=> Dimethylallyl diphosphate (R01123, EC 5.3.3.2). Catalysed by isopentenyl-diphosphate Delta-isomerase: DN051_08580.

## C10-C20 isoprenoid biosynthesis, bacteria (module M00364, complete in this genome)
(1) Dimethylallyl diphosphate + Isopentenyl diphosphate => Geranyl diphosphate. Dimethylallyl diphosphate + Isopentenyl diphosphate <=> Diphosphate + Geranyl diphosphate (R01658, EC 2.5.1.1). Catalysed by geranylgeranyl diphosphate synthase, type I: DN051_08515, DN051_14135, DN051_36085.
(2) Geranyl diphosphate + Isopentenyl diphosphate => trans,trans-Farnesyl diphosphate. Geranyl diphosphate + Isopentenyl diphosphate <=> Diphosphate + trans,trans-Farnesyl diphosphate (R02003, EC 2.5.1.10). Catalysed by geranylgeranyl diphosphate synthase, type I: DN051_08515, DN051_14135, DN051_36085.
(3) trans,trans-Farnesyl diphosphate + Isopentenyl diphosphate => Geranylgeranyl diphosphate. trans,trans-Farnesyl diphosphate + Isopentenyl diphosphate <=> Diphosphate + Geranylgeranyl diphosphate (R02061, EC 2.5.1.29). Catalysed by geranylgeranyl diphosphate synthase, type I: DN051_08515, DN051_14135, DN051_36085.

## Further reactions
* Acetyl-CoA <=> Acetoacetyl-CoA. 2 Acetyl-CoA <=> CoA + Acetoacetyl-CoA (R00238, EC 2.3.1.9). Catalysed by acetyl-CoA C-acetyltransferase: DN051_08210, DN051_08655, DN051_13230, DN051_23215, DN051_34345.
* trans-Anhydromevalonate 5-phosphate => Isopentenyl phosphate. trans-Anhydromevalonate 5-phosphate <=> Isopentenyl phosphate + CO2 (R12895, EC 4.1.1.126). Catalysed by flavin prenyltransferase: DN051_17590.
* Geranyl diphosphate + Isopentenyl diphosphate => 2-cis,6-trans-Farnesyl diphosphate. Geranyl diphosphate + Isopentenyl diphosphate <=> 2-cis,6-trans-Farnesyl diphosphate + Diphosphate (R08528, EC 2.5.1.68). Catalysed by short-chain Z-isoprenyl diphosphate synthase: DN051_15135.
* 1-Hydroxy-2-methyl-2-butenyl 4-diphosphate => Dimethylallyl diphosphate. Dimethylallyl diphosphate + 2 Oxidized ferredoxin + H2O <=> 1-Hydroxy-2-methyl-2-butenyl 4-diphosphate + 2 Reduced ferredoxin + 2 H+ (R08210, EC 1.17.7.4). Catalysed by 4-hydroxy-3-methylbut-2-en-1-yl diphosphate reductase: DN051_14975.
* trans,trans-Farnesyl diphosphate => di-trans,poly-cis-Undecaprenyl diphosphate. trans,trans-Farnesyl diphosphate + 8 Isopentenyl diphosphate <=> di-trans,poly-cis-Undecaprenyl diphosphate + 8 Diphosphate (R06447, EC 2.5.1.31). Catalysed by undecaprenyl diphosphate synthase: DN051_25955.

## Modules complete in this genome
* C10-C20 isoprenoid biosynthesis, bacteria (M00364)
* C10-C20 isoprenoid biosynthesis, archaea (M00365)
* C5 isoprenoid biosynthesis, non-mevalonate pathway (M00096)
